Alanine, aspartate and glutamate metabolism in Babesia bovis T2Bo
Subsystem of Path2Models BMID000000140622, a genome-scale metabolic model of Babesia bovis T2Bo. It holds 10 reactions and 7 genes.
The model assigns no subsystems; reactions are grouped by the KEGG pathway of their KEGG reaction, so a group may be only a fragment of its pathway. Arrows are two-way because the pipeline did not curate directions.

1. N6-(1,2-dicarboxyethyl)AMP AMP-lyase (fumarate-forming) (MNXR514_i), EC 4.3.2.2
   AMP + fumarate(2-) <-> N(6)-(1,2-dicarboxylatoethyl)-AMP(4-)  (intracellular)
   Genes: BBOV_III000760
   KEGG R01083

2. IMP:L-aspartate ligase (GDP-forming) (MNXR54990_i), EC 6.3.4.4
   H(+) + IMP(2-) + L-aspartate(1-) + GTP <-> 2 H(+) + GDP(2-) + N(6)-(1,2-dicarboxylatoethyl)-AMP(4-) + phosphate  (intracellular)
   Genes: BBOV_II004950
   KEGG R01135

3. carbamoyl-phosphate:L-aspartate carbamoyltransferase (MNXR856_i), EC 2.1.3.2
   H(+) + N-carbamoyl-L-aspartate(2-) + phosphate <-> carbamoyl phosphate(2-) + L-aspartate(1-)  (intracellular)
   Genes: BBOV_I003660
   KEGG R01397

4. L-Aspartate:2-oxoglutarate aminotransferase (MNXR32641_i), EC 2.6.1.1
   oxaloacetate + L-glutamate <-> 2-oxoglutarate + L-aspartate(1-)  (intracellular)
   Genes: BBOV_III010960
   KEGG R00355

5. L-glutamate:NAD+ oxidoreductase (deaminating) (MNXR32818_i), EC 1.4.1.2, 1.4.1.3, 1.4.1.4
   H2O + NAD(+) + L-glutamate <-> H(+) + NADH(2-) + NH4(+) + 2-oxoglutarate  (intracellular)
   Genes: BBOV_III009680 or BBOV_IV010390 or BBOV_III010960
   KEGG R00243

6. L-Glutamate:NADP+ oxidoreductase (deaminating) (MNXR33333_i), EC 1.4.1.13, 1.4.1.2, 1.4.1.3, 1.4.1.4
   H2O + NADP(+) + L-glutamate <-> H(+) + NH4(+) + 2-oxoglutarate + NADPH  (intracellular)
   Genes: BBOV_IV010390 or BBOV_III009680 or BBOV_III010960
   KEGG R00248

7. L-glutamate:NAD+ oxidoreductase (transaminating) (MNXR31608_i), EC 1.4.1.14
   H(+) + NADH(2-) + 2-oxoglutarate + L-glutamine zwitterion <-> NAD(+) + 2 L-glutamate  (intracellular)
   Genes: BBOV_III009680 or BBOV_III010960 or BBOV_IV010390
   KEGG R00093

8. L-glutamine:D-fructose-6-phosphate isomerase (deaminating) (MNXR37162_i), EC 2.6.1.16
   L-glutamine zwitterion + beta-D-fructofuranose 6-phosphate(2-) <-> 2-ammonio-2-deoxy-D-glucopyranose 6-phosphate(1-) + L-glutamate  (intracellular)
   Genes: BBOV_IV000250
   KEGG R00768

9. L-Glutamate:NADP+ oxidoreductase (transaminating) (MNXR31609_i), EC 1.4.1.13
   H(+) + 2-oxoglutarate + L-glutamine zwitterion + NADPH <-> NADP(+) + 2 L-glutamate  (intracellular)
   Genes: BBOV_III009680 or BBOV_III010960 or BBOV_IV010390
   KEGG R00114

10. L-Alanine:2-oxoglutarate aminotransferase (MNXR32635_i), EC 2.6.1.2
   pyruvate + L-glutamate <-> 2-oxoglutarate + L-alanine zwitterion  (intracellular)
   Genes: BBOV_III010960
   KEGG R00258